# Cytoskeleton organisation > microtubular network > microtubule dynamics > microtubule (MT) plus-end-tracking > MT plus-end-tracking protein (EB1)

Organism: Amborella trichopoda
Source: MapMan bin assignment (PLAZA 5.0)

Genes assigned to this bin (2):
- ATR0564G086
- ATR0691G109

Identifier: 20.1.5.1.1
Parent bin: Cytoskeleton organisation > microtubular network > microtubule dynamics > microtubule (MT) plus-end-tracking
